Pathway: D-Amino acid metabolism - Candidatus Desulfofervidus auxilii
KEGG pathway daw00470
Organism: Candidatus Desulfofervidus auxilii (Prokaryotes > Bacteria > Thermodesulfobacteriota > Desulfofervidus)
Projected from a reference pathway through KEGG orthologs, so not all of it need apply to this organism.
Only part of this genome's gene assignments is listed here.
Class: Metabolism > Metabolism of other amino acids

[Reactions]
D-Alanine => D-Alanyl-D-alanine. ATP + 2 D-Alanine <=> ADP + Orthophosphate + D-Alanyl-D-alanine (R01150, EC 6.3.2.4). Catalysed by D-alanine-D-alanine ligase: HS1_001286.
D-Glutamate => UDP-N-acetylmuramoyl-L-alanyl-D-glutamate. ATP + UDP-N-acetylmuramoyl-L-alanine + D-Glutamate <=> ADP + Orthophosphate + UDP-N-acetylmuramoyl-L-alanyl-D-glutamate (R02783, EC 6.3.2.9). Catalysed by UDP-N-acetylmuramoylalanine--D-glutamate ligase: HS1_002196.
